Phytohormone action > signalling peptides > NCRP (non-cysteine-rich-peptide) category > CIF-peptide activity > CIF/TWS1-peptide receptor (GSO)
Solanum lycopersicum, MapMan bin assignment (PLAZA 5.0)

Identifier: 11.10.1.4.3
Parent bin: Phytohormone action > signalling peptides > NCRP (non-cysteine-rich-peptide) category > CIF-peptide activity

Genes assigned to this bin (1):
- LOC101257057 (LRR receptor-like serine/threonine-protein kinase GSO1)
